Aromatic Compounds Degradation, B Ketoadipate pathway in Olleya marilimosa CAM030
Subsystem of EMBL GEMs Olleya marilimosa CAM030, a genome-scale metabolic model of Olleya marilimosa CAM030. It holds 5 reactions and 1 gene.
The model file names no subsystems; reactions are grouped by the subsystem or pathway that their identifiers have in BiGG, VMH, KEGG or MetaCyc, so a group may be only a fragment of its pathway.

- H+ + NADH + O2 + Benzoate => NAD+ + Cis-1,2-Dihydroxycyclohexa-3,5-diene-1-carboxylate in the cytosol. Benzoate 1,2-dioxygenase (EC 1.14.12.10), no gene assigned.
- NAD+ + Cis-1,2-Dihydroxycyclohexa-3,5-diene-1-carboxylate => CO2 + NADH + Catechol in the cytosol. 1,2-dihydrodihydroxybenzoate dehydrogenase (EC 1.3.1.25), no gene assigned.
- H2O + 5-Oxo-4,5-dihydrofuran-2-acetate => H+ + 3-Oxoadipate in the cytosol. 3-oxoadipate enol-lactone hydrolase (EC 3.1.1.24), encoded by M890_RS0108530 [WP_028283132_1].
- O2 + 3,4-Dihydroxybenzoate => 2 H+ + Cis,cis-Butadiene-1,2,4-tricarboxylate in the cytosol. Protocatechuate 3 4 dioxygenase (EC 1.13.11.3), no gene assigned.
- H+ + Cis,cis-Butadiene-1,2,4-tricarboxylate => 4-Carboxymuconolactone in the cytosol. MUCCY kt (EC 5.5.1.2), no gene assigned.